Carbohydrates and related molecules in Legionella anisa FDAARGOS 200
Subsystem of EMBL GEMs Legionella anisa FDAARGOS 200, a genome-scale metabolic model of Legionella anisa FDAARGOS 200. It holds 4 reactions and 2 genes.
The model file names no subsystems; reactions are grouped by the subsystem or pathway that their identifiers have in BiGG, VMH, KEGG or MetaCyc, so a group may be only a fragment of its pathway.

reaction | equation | compartment | EC | gene rule | PMID
ALDD3: Aldehyde dehydrogenase  propanal  NAD | H2O + NAD+ + Propanal => 2 H+ + NADH + Propionate (n-C3:0) | cytosol | - | DLD14_RS18140 [WP_019235227_1] | -
FORAMD | H2O + Formamide => Formate + Ammonium | cytosol | 3.5.1.49 | - | -
INSCR: Inositol catabolic reactions  lumped | ATP + 2-Inosose => ADP + Dihydroxyacetone phosphate + 2 H+ + Malonate semialdehyde | cytosol | - | - | -
MCA: Methyl cis aconitase | 2-Methylcitrate <=> Methylisocitrate | cytosol | - | DLD14_RS10575 [WP_019232394_1] | -

Genes: DLD14_RS18140, DLD14_RS10575